CTP biosynthesis via salvage pathway in Aspergillus hiratsukae

Class: Pyrimidine metabolism. Proteins placed by automatic annotation (unreviewed entries).

Sub-pathway: CTP from cytidine
Step 1 of 3: uridine/cytidine kinase (EC 2.7.1.48). Genes: CNMCM5793_009313 (A0A8H6UFD1)
  cytidine + ATP = CMP + ADP + H(+) [RHEA:24674]
  uridine + ATP = UMP + ADP + H(+) [RHEA:16825]
